Organism: Niabella soli DSM 19437. Proteins placed by automatic annotation (unreviewed entries).

Other members. Genes: efp (NIASO_19635, W0F4S2)

Pathway: polypeptide chain elongation (protein biosynthesis) in Niabella soli DSM 19437.
